(S)-allantoin degradation in Paraburkholderia solisilvae

Class: Nitrogen metabolism. Proteins placed by automatic annotation (unreviewed entries).

Sub-pathway: (S)-ureidoglycolate from allantoate (aminidohydrolase route)
Step 1 of 1: allantoicase (EC 3.5.3.4). Genes: alc (LMG29739_03080, A0A6J5E1S6)
  allantoate + H2O = (S)-ureidoglycolate + urea [RHEA:11016]

Not placed at a step:
Member: ureidoglycolate lyase (EC 4.3.2.3). Genes: allA_1 (LMG29739_00874, A0A6J5DAA1), allA_2 (LMG29739_03079, A0A6J5E0Q1)
  (S)-ureidoglycolate = urea + glyoxylate [RHEA:11304]
